# Coenzyme metabolism > FMN/FAD biosynthesis > pyrimidine phosphatase (PyrP)

Organism: Chara braunii
Source: MapMan bin assignment (PLAZA 5.0)

Genes assigned to this bin (1):
- CBR_g58790

Identifier: 7.10.6
Parent bin: Coenzyme metabolism > FMN/FAD biosynthesis
